# Tryptophan metabolism - Geobacillus lituanicus
KEGG pathway gli00380
Organism: Geobacillus lituanicus (Prokaryotes > Bacteria > Bacilli > Geobacillus)
Derived from the reference map by orthology, which does not show that the pathway is active here.
Class: Metabolism > Amino acid metabolism

Reactions
- L-Formylkynurenine => L-Kynurenine. L-Formylkynurenine + H2O <=> Formate + L-Kynurenine (R01959, EC 3.5.1.9). Catalysed by arylformamidase: GLN3_04580.
- 3-Hydroxyanthranilate => Cinnavalininate. 2 3-Hydroxyanthranilate + 4 Oxygen <=> Cinnavalininate + 2 Superoxide + 2 Hydrogen peroxide + 2 H+ (R02670, EC 1.11.1.21). Catalysed by catalase-peroxidase: GLN3_01780.
- Indole-3-acetaldehyde => Indole-3-acetate. Indole-3-acetaldehyde + NAD+ + H2O <=> Indole-3-acetate + NADH + H+ (R02678, EC 1.2.1.3). Catalysed by aldehyde dehydrogenase (NAD+): GLN3_03115.
- (Indol-3-yl)acetamide => Indole-3-acetate. (Indol-3-yl)acetamide + H2O <=> Indole-3-acetate + Ammonia (R03096, EC 3.5.1.4). Catalysed by amidase: GLN3_04255.
- Formylanthranilate => Anthranilate. Formylanthranilate + H2O <=> Formate + Anthranilate (R00988, EC 3.5.1.9). Catalysed by arylformamidase: GLN3_04580.
- 2-Oxoadipate => Glutaryl-CoA. 2-Oxoadipate + CoA + NAD+ <=> Glutaryl-CoA + CO2 + NADH + H+ (R01933, EC 1.2.1.-). Catalysed by dihydrolipoyl dehydrogenase: GLN3_04805, GLN3_15650; 2-oxoglutarate dehydrogenase E2 component (dihydrolipoamide succinyltransferase): GLN3_15460.
- Crotonoyl-CoA => (S)-3-Hydroxybutanoyl-CoA. (S)-3-Hydroxybutanoyl-CoA <=> Crotonoyl-CoA + H2O (R03026, EC 4.2.1.17). Catalysed by enoyl-CoA hydratase: GLN3_03125.
- Acetoacetyl-CoA => Acetyl-CoA. 2 Acetyl-CoA <=> CoA + Acetoacetyl-CoA (R00238, EC 2.3.1.9). Catalysed by acetyl-CoA C-acetyltransferase: GLN3_01620, GLN3_09700.
- 5-Hydroxy-N-formylkynurenine => 5-Hydroxykynurenine. 5-Hydroxy-N-formylkynurenine + H2O <=> 5-Hydroxykynurenine + Formate (R04911, EC 3.5.1.9). Catalysed by arylformamidase: GLN3_04580.
- 5-Hydroxyindoleacetaldehyde => 5-Hydroxyindoleacetate. 5-Hydroxyindoleacetaldehyde + NAD+ + H2O <=> 5-Hydroxyindoleacetate + H+ + NADH (R04903, EC 1.2.1.3). Catalysed by aldehyde dehydrogenase (NAD+): GLN3_03115.
